# Protein homeostasis > ubiquitin-proteasome system > ubiquitin-fold protein deconjugation > RUB deconjugation > deneddylase activities > hydrolase (UCH3)

Organism: Setaria italica
Source: MapMan bin assignment (PLAZA 5.0)

Genes assigned to this bin (3):
- Seita.1G257100
- Seita.2G156400
- Seita.3G030300

Identifier: 19.2.3.3.2.2
Parent bin: Protein homeostasis > ubiquitin-proteasome system > ubiquitin-fold protein deconjugation > RUB deconjugation > deneddylase activities
